Ether lipid metabolism - Mycobacterium kiyosense
KEGG pathway mky00565
Organism: Mycobacterium kiyosense (Prokaryotes > Bacteria > Actinomycetota > Mycobacterium)
Projected from a reference pathway through KEGG orthologs, so not all of it need apply to this organism.
Only part of this genome's gene assignments is listed here.
Class: Metabolism > Lipid metabolism

Reactions:
- Acylglycerone phosphate => O-Alkylglycerone phosphate. Acylglycerone phosphate + Long-chain alcohol <=> O-Alkylglycerone phosphate + Long-chain acid anion (R04311, EC 2.5.1.26). Catalysed by alkyldihydroxyacetonephosphate synthase: agpS (IWGMT90018_15550).
